Cucsa.137630 targets
Cucumis sativus, PlantRegMap

Method: promoter scan with the factor's binding motif, no further support

Genes with the motif in their promoter (197):
Cucsa.017290, Cucsa.019890, Cucsa.025170, Cucsa.029820, Cucsa.030590, Cucsa.036140, Cucsa.041620, Cucsa.041850, Cucsa.043500, Cucsa.043510, Cucsa.045340, Cucsa.046580, Cucsa.048570, Cucsa.053520, Cucsa.058460, Cucsa.060520, Cucsa.063720, Cucsa.064400, Cucsa.065500, Cucsa.071690, Cucsa.072780, Cucsa.077690, Cucsa.078480, Cucsa.079840, Cucsa.079940,
Cucsa.083180, Cucsa.083280, Cucsa.084460, Cucsa.085760, Cucsa.088170, Cucsa.088510, Cucsa.089530, Cucsa.090070, Cucsa.090160, Cucsa.091180, Cucsa.092320, Cucsa.094450, Cucsa.095490, Cucsa.099400, Cucsa.099480, Cucsa.099510, Cucsa.100420, Cucsa.102490, Cucsa.104110, Cucsa.105340, Cucsa.106060, Cucsa.106600, Cucsa.109330, Cucsa.111360, Cucsa.111670,
Cucsa.112180, Cucsa.112990, Cucsa.113130, Cucsa.114930, Cucsa.117270, Cucsa.120340, Cucsa.121040, Cucsa.124560, Cucsa.124850, Cucsa.126340, Cucsa.128300, Cucsa.129420, Cucsa.135810, Cucsa.136210, Cucsa.137490, Cucsa.137610, Cucsa.138820, Cucsa.140370, Cucsa.140630, Cucsa.144210, Cucsa.147740, Cucsa.148900, Cucsa.149260, Cucsa.155990, Cucsa.156060,
Cucsa.156940, Cucsa.157480, Cucsa.159710, Cucsa.161970, Cucsa.162890, Cucsa.164260, Cucsa.166020, Cucsa.166080, Cucsa.167210, Cucsa.169940, Cucsa.170170, Cucsa.173440, Cucsa.176270, Cucsa.177680, Cucsa.178400, Cucsa.179740, Cucsa.180190, Cucsa.181680, Cucsa.184620, Cucsa.185790, Cucsa.186190, Cucsa.188660, Cucsa.192140, Cucsa.200460, Cucsa.204430,
Cucsa.205170, Cucsa.207660, Cucsa.207700, Cucsa.208730, Cucsa.226920, Cucsa.226930, Cucsa.231920, Cucsa.232300, Cucsa.232820, Cucsa.234830, Cucsa.239270, Cucsa.239860, Cucsa.240770, Cucsa.242510, Cucsa.242850, Cucsa.245520, Cucsa.250530, Cucsa.251820, Cucsa.253090, Cucsa.254070, Cucsa.256070, Cucsa.257000, Cucsa.257870, Cucsa.257920, Cucsa.258560,
Cucsa.259840, Cucsa.277150, Cucsa.280120, Cucsa.282570, Cucsa.283600, Cucsa.283990, Cucsa.284750, Cucsa.284880, Cucsa.284930, Cucsa.285540, Cucsa.285910, Cucsa.298510, Cucsa.299450, Cucsa.299690, Cucsa.300660, Cucsa.300840, Cucsa.302150, Cucsa.303170, Cucsa.306490, Cucsa.306860, Cucsa.308240, Cucsa.309700, Cucsa.313670, Cucsa.318910, Cucsa.319810,
Cucsa.320270, Cucsa.322590, Cucsa.327110, Cucsa.327660, Cucsa.328440, Cucsa.332750, Cucsa.332760, Cucsa.335470, Cucsa.338020, Cucsa.339350, Cucsa.339780, Cucsa.340930, Cucsa.342260, Cucsa.342940, Cucsa.352120, Cucsa.353870, Cucsa.355700, Cucsa.356720, Cucsa.359190, Cucsa.360010, Cucsa.360090, Cucsa.360110, Cucsa.360450, Cucsa.363090, Cucsa.363480,
Cucsa.363800, Cucsa.363810, Cucsa.364170, Cucsa.365010, Cucsa.365580, Cucsa.379950, Cucsa.380660, Cucsa.383100, Cucsa.383170, Cucsa.383570, Cucsa.383770, Cucsa.383830, Cucsa.385890, Cucsa.391530, Cucsa.394110, Cucsa.394430, Cucsa.394690, Cucsa.395500, Cucsa.396110, Cucsa.397230, Cucsa.397650, Cucsa.398270
